# Biosynthesis of unsaturated fatty acids - Pyrgilauda ruficollis (rufous-necked snowfinch)
KEGG pathway pruf01040
Organism: Pyrgilauda ruficollis (rufous-necked snowfinch) (Eukaryotes > Animals > Birds > Passeriformes)
Projected from a reference pathway through KEGG orthologs, so not all of it need apply to this organism.
Class: Metabolism > Lipid metabolism

beta-Oxidation, peroxisome, VLCFA (module M00861, complete in this genome):
Step 1: (6Z,9Z,12Z,15Z,18Z,21Z)-Tetracosahexaenoyl-CoA => (2E,6Z,9Z,12Z,15Z,18Z,21Z)-Tetracosaheptaenoyl-CoA. (6Z,9Z,12Z,15Z,18Z,21Z)-Tetracosahexaenoyl-CoA + Oxygen <=> (2E,6Z,9Z,12Z,15Z,18Z,21Z)-Tetracosaheptaenoyl-CoA + Hydrogen peroxide (R07934, EC 1.3.3.6). Catalysed by acyl-CoA oxidase: ACOX1 (121363804), ACOX3 (121365347).
Step 2: (2E,6Z,9Z,12Z,15Z,18Z,21Z)-Tetracosaheptaenoyl-CoA => (3R,6Z,9Z,12Z,15Z,18Z,21Z)-3-Hydroxytetracosahexaenoyl-CoA. (3R,6Z,9Z,12Z,15Z,18Z,21Z)-3-Hydroxytetracosahexaenoyl-CoA <=> (2E,6Z,9Z,12Z,15Z,18Z,21Z)-Tetracosaheptaenoyl-CoA + H2O (R07935, EC 4.2.1.119). Catalysed by (3R)-3-hydroxyacyl-CoA dehydrogenase / 3a,7a,12a-trihydroxy-5b-cholest-24-enoyl-CoA hydratase / enoyl-CoA hydratase 2: HSD17B4 (121362562).
Step 3: (3R,6Z,9Z,12Z,15Z,18Z,21Z)-3-Hydroxytetracosahexaenoyl-CoA => (6Z,9Z,12Z,15Z,18Z,21Z)-3-Oxotetracosahexaenoyl-CoA. (3R,6Z,9Z,12Z,15Z,18Z,21Z)-3-Hydroxytetracosahexaenoyl-CoA + NAD+ <=> (6Z,9Z,12Z,15Z,18Z,21Z)-3-Oxotetracosahexaenoyl-CoA + NADH + H+ (R07936, EC 1.1.1.-). Catalysed by (3R)-3-hydroxyacyl-CoA dehydrogenase / 3a,7a,12a-trihydroxy-5b-cholest-24-enoyl-CoA hydratase / enoyl-CoA hydratase 2: HSD17B4.
Step 4: (6Z,9Z,12Z,15Z,18Z,21Z)-3-Oxotetracosahexaenoyl-CoA => (4Z,7Z,10Z,13Z,16Z,19Z)-Docosahexaenoyl-CoA. (4Z,7Z,10Z,13Z,16Z,19Z)-Docosahexaenoyl-CoA + Acetyl-CoA <=> CoA + (6Z,9Z,12Z,15Z,18Z,21Z)-3-Oxotetracosahexaenoyl-CoA (R07937, EC 2.3.1.16, 2.3.1.176). Catalysed by acetyl-CoA acyltransferase 1: ACAA1 (121364757); sterol carrier protein 2: SCP2 (121362102).
Step 5: New starting compound: (6Z,9Z,12Z,15Z,18Z)-Tetracosapentaenoyl-CoA => (2E,6Z,9Z,12Z,15Z,18Z)-Tetracosahexaenoyl-CoA. (6Z,9Z,12Z,15Z,18Z)-Tetracosapentaenoyl-CoA + Oxygen <=> (2E,6Z,9Z,12Z,15Z,18Z)-Tetracosahexaenoyl-CoA + Hydrogen peroxide (R07950, EC 1.3.3.6). Catalysed by acyl-CoA oxidase: ACOX1, ACOX3.
Step 6: (2E,6Z,9Z,12Z,15Z,18Z)-Tetracosahexaenoyl-CoA => (3R,6Z,9Z,12Z,15Z,18Z)-3-Hydroxytetracosapentaenoyl-CoA. (3R,6Z,9Z,12Z,15Z,18Z)-3-Hydroxytetracosapentaenoyl-CoA <=> (2E,6Z,9Z,12Z,15Z,18Z)-Tetracosahexaenoyl-CoA + H2O (R07951, EC 4.2.1.119). Catalysed by (3R)-3-hydroxyacyl-CoA dehydrogenase / 3a,7a,12a-trihydroxy-5b-cholest-24-enoyl-CoA hydratase / enoyl-CoA hydratase 2: HSD17B4.
Step 7: (3R,6Z,9Z,12Z,15Z,18Z)-3-Hydroxytetracosapentaenoyl-CoA => (6Z,9Z,12Z,15Z,18Z)-3-Oxotetracosapentaenoyl-CoA. (3R,6Z,9Z,12Z,15Z,18Z)-3-Hydroxytetracosapentaenoyl-CoA + NAD+ <=> (6Z,9Z,12Z,15Z,18Z)-3-Oxotetracosapentaenoyl-CoA + NADH + H+ (R07952, EC 1.1.1.-). Catalysed by (3R)-3-hydroxyacyl-CoA dehydrogenase / 3a,7a,12a-trihydroxy-5b-cholest-24-enoyl-CoA hydratase / enoyl-CoA hydratase 2: HSD17B4.
Step 8: (6Z,9Z,12Z,15Z,18Z)-3-Oxotetracosapentaenoyl-CoA => (4Z,7Z,10Z,13Z,16Z)-Docosapentaenoyl-CoA. (4Z,7Z,10Z,13Z,16Z)-Docosapentaenoyl-CoA + Acetyl-CoA <=> CoA + (6Z,9Z,12Z,15Z,18Z)-3-Oxotetracosapentaenoyl-CoA (R07953, EC 2.3.1.16, 2.3.1.176). Catalysed by acetyl-CoA acyltransferase 1: ACAA1; sterol carrier protein 2: SCP2.

Further reactions:
(4Z,7Z,10Z,13Z,16Z,19Z)-Docosahexaenoyl-CoA => (4Z,7Z,10Z,13Z,16Z,19Z)-Docosahexaenoic acid. (4Z,7Z,10Z,13Z,16Z,19Z)-Docosahexaenoyl-CoA + H2O <=> CoA + (4Z,7Z,10Z,13Z,16Z,19Z)-Docosahexaenoic acid (R08180, EC 3.1.2.2). Catalysed by acyl-coenzyme A thioesterase 1/2/4: 121349418, 121349419, 121349483.
Palmitoyl-CoA => Hexadecanoic acid. Palmitoyl-CoA + H2O <=> CoA + Hexadecanoic acid (R01274, EC 3.1.2.2). Catalysed by acyl-coenzyme A thioesterase 1/2/4: 121349418, 121349419, 121349483; acyl-coenzyme A thioesterase 7: ACOT7 (121358475).
Palmitoyl-CoA => 3-Oxostearoyl-CoA + CO2 + CoA. Malonyl-CoA + Palmitoyl-CoA <=> 3-Oxostearoyl-CoA + CoA + CO2 (R07758, EC 2.3.1.199). Catalysed by elongation of very long chain fatty acids protein 6: ELOVL3 (121350343), ELOVL6 (121360313).
3-Oxostearoyl-CoA + NADPH + H+ => NADP+ + 3-Hydroxyoctadecanoyl-CoA. 3-Oxostearoyl-CoA + NADPH + H+ <=> 3-Hydroxyoctadecanoyl-CoA + NADP+ (R07759, EC 1.1.1.330). Catalysed by 17beta-estradiol 17-dehydrogenase / very-long-chain 3-oxoacyl-CoA reductase: HSD17B12 (121349510).
3-Hydroxyoctadecanoyl-CoA => (2E)-Octadecenoyl-CoA. 3-Hydroxyoctadecanoyl-CoA <=> (2E)-Octadecenoyl-CoA + H2O (R07760, EC 4.2.1.134). Catalysed by very-long-chain (3R)-3-hydroxyacyl-CoA dehydratase: HACD3 (121354388), HACD2 (121356540), HACD4 (121363353), HACD1 (121364055).
NADPH + H+ + (2E)-Octadecenoyl-CoA => Stearoyl-CoA. (2E)-Octadecenoyl-CoA + NADPH + H+ <=> Stearoyl-CoA + NADP+ (R07761, EC 1.3.1.93). Catalysed by very-long-chain enoyl-CoA reductase: 121362023, 121363358.
Stearoyl-CoA => Oleoyl-CoA. Stearoyl-CoA + 2 Ferrocytochrome b5 + Oxygen + 2 H+ <=> Oleoyl-CoA + 2 Ferricytochrome b5 + 2 H2O (R02222, EC 1.14.19.1). Catalysed by stearoyl-CoA desaturase (Delta-9 desaturase): SCD (121350308), SCD5 (121354023).
Oleoyl-CoA => (9Z)-Octadecenoic acid. Oleoyl-CoA + H2O <=> CoA + (9Z)-Octadecenoic acid (R08176, EC 3.1.2.2). Catalysed by acyl-coenzyme A thioesterase 1/2/4: 121349418, 121349419, 121349483; acyl-coenzyme A thioesterase 7: ACOT7.
Linoleoyl-CoA => gamma-Linolenoyl-CoA. Linoleoyl-CoA + 2 Ferrocytochrome b5 + Oxygen + 2 H+ <=> gamma-Linolenoyl-CoA + 2 Ferricytochrome b5 + 2 H2O (R03814, EC 1.14.19.3). Catalysed by acyl-CoA 6-desaturase (Delta-6 desaturase): FADS2 (121354750).
gamma-Linolenoyl-CoA => (6Z,9Z,12Z)-Octadecatrienoic acid. gamma-Linolenoyl-CoA + H2O <=> CoA + (6Z,9Z,12Z)-Octadecatrienoic acid (R08181, EC 3.1.2.2). Catalysed by acyl-coenzyme A thioesterase 1/2/4: 121349418, 121349419, 121349483; acyl-coenzyme A thioesterase 7: ACOT7.
Linoleoyl-CoA => Linoleate. Linoleoyl-CoA + H2O <=> CoA + Linoleate (R08177, EC 3.1.2.2). Catalysed by acyl-coenzyme A thioesterase 1/2/4: 121349418, 121349419, 121349483; acyl-coenzyme A thioesterase 7: ACOT7.
(9Z,12Z,15Z)-Octadecatrienoyl-CoA => (6Z,9Z,12Z,15Z)-Octadecatetraenoyl-CoA. (9Z,12Z,15Z)-Octadecatrienoyl-CoA + 2 Ferrocytochrome b5 + Oxygen + 2 H+ <=> (6Z,9Z,12Z,15Z)-Octadecatetraenoyl-CoA + 2 Ferricytochrome b5 + 2 H2O (R07933, EC 1.14.19.3). Catalysed by acyl-CoA 6-desaturase (Delta-6 desaturase): FADS2.
(9Z,12Z,15Z)-Octadecatrienoyl-CoA => (9Z,12Z,15Z)-Octadecatrienoic acid. (9Z,12Z,15Z)-Octadecatrienoyl-CoA + H2O <=> CoA + (9Z,12Z,15Z)-Octadecatrienoic acid (R08178, EC 3.1.2.2). Catalysed by acyl-coenzyme A thioesterase 1/2/4: 121349418, 121349419, 121349483; acyl-coenzyme A thioesterase 7: ACOT7.
Oleoyl-CoA => (6Z,9Z)-Octadecadienoyl-CoA. Oleoyl-CoA + 2 Ferrocytochrome b5 + Oxygen + 2 H+ <=> (6Z,9Z)-Octadecadienoyl-CoA + 2 Ferricytochrome b5 + 2 H2O (R12167, EC 1.14.19.3). Catalysed by acyl-CoA 6-desaturase (Delta-6 desaturase): FADS2.
Stearoyl-CoA => Octadecanoic acid. Stearoyl-CoA + H2O <=> CoA + Octadecanoic acid (R08174, EC 3.1.2.2). Catalysed by acyl-coenzyme A thioesterase 1/2/4: 121349418, 121349419, 121349483; acyl-coenzyme A thioesterase 7: ACOT7.
Eicosanoyl-CoA => Icosanoic acid. Eicosanoyl-CoA + H2O <=> CoA + Icosanoic acid (R08175, EC 3.1.2.2). Catalysed by acyl-coenzyme A thioesterase 1/2/4: 121349418, 121349419, 121349483.
(9Z,12Z,15Z,18Z,21Z)-Tetracosapentaenoyl-CoA => (6Z,9Z,12Z,15Z,18Z,21Z)-Tetracosahexaenoyl-CoA. (9Z,12Z,15Z,18Z,21Z)-Tetracosapentaenoyl-CoA + 2 Ferrocytochrome b5 + Oxygen + 2 H+ <=> (6Z,9Z,12Z,15Z,18Z,21Z)-Tetracosahexaenoyl-CoA + 2 Ferricytochrome b5 + 2 H2O (R11110, EC 1.14.19.3). Catalysed by acyl-CoA 6-desaturase (Delta-6 desaturase): FADS2.
(9Z,12Z,15Z,18Z)-Tetracosatetraenoyl-CoA => (6Z,9Z,12Z,15Z,18Z)-Tetracosapentaenoyl-CoA. (9Z,12Z,15Z,18Z)-Tetracosatetraenoyl-CoA + 2 Ferrocytochrome b5 + Oxygen + 2 H+ <=> (6Z,9Z,12Z,15Z,18Z)-Tetracosapentaenoyl-CoA + 2 Ferricytochrome b5 + 2 H2O (R11111, EC 1.14.19.3). Catalysed by acyl-CoA 6-desaturase (Delta-6 desaturase): FADS2.
Icosenoyl-CoA => (8Z,11Z)-Icosadienoyl-CoA. Icosenoyl-CoA + 2 Ferrocytochrome b5 + Oxygen + 2 H+ <=> (8Z,11Z)-Icosadienoyl-CoA + 2 Ferricytochrome b5 + 2 H2O (R12168, EC 1.14.19.3). Catalysed by acyl-CoA 6-desaturase (Delta-6 desaturase): FADS2.
(8Z,11Z)-Icosadienoyl-CoA => (5Z,8Z,11Z)-Icosatrienoyl-CoA. (8Z,11Z)-Icosadienoyl-CoA + 2 Ferrocytochrome b5 + Oxygen + 2 H+ <=> (5Z,8Z,11Z)-Icosatrienoyl-CoA + 2 Ferricytochrome b5 + 2 H2O (R12169, EC 1.14.19.44). Catalysed by acyl-CoA (8-3)-desaturase (Delta-5 desaturase): FADS1 (121354751), 121354752, 121354755.
(11Z,14Z,17Z)-Icosatrienoyl-CoA => (8Z,11Z,14Z,17Z)-Icosatetraenoyl-CoA. (11Z,14Z,17Z)-Icosatrienoyl-CoA + 2 Ferrocytochrome b5 + Oxygen + 2 H+ <=> (8Z,11Z,14Z,17Z)-Icosatetraenoyl-CoA + 2 Ferricytochrome b5 + 2 H2O (R12170, EC 1.14.19.3). Catalysed by acyl-CoA 6-desaturase (Delta-6 desaturase): FADS2.
(8Z,11Z,14Z,17Z)-Icosatetraenoyl-CoA => (5Z,8Z,11Z,14Z,17Z)-Icosapentaenoyl-CoA. (8Z,11Z,14Z,17Z)-Icosatetraenoyl-CoA + 2 Ferrocytochrome b5 + Oxygen + 2 H+ <=> (5Z,8Z,11Z,14Z,17Z)-Icosapentaenoyl-CoA + 2 Ferricytochrome b5 + 2 H2O (R11060, EC 1.14.19.44). Catalysed by acyl-CoA (8-3)-desaturase (Delta-5 desaturase): FADS1, 121354752, 121354755.
(5Z,8Z,11Z,14Z,17Z)-Icosapentaenoyl-CoA => (5Z,8Z,11Z,14Z,17Z)-Icosapentaenoic acid. (5Z,8Z,11Z,14Z,17Z)-Icosapentaenoyl-CoA + H2O <=> CoA + (5Z,8Z,11Z,14Z,17Z)-Icosapentaenoic acid (R08179, EC 3.1.2.2). Catalysed by acyl-coenzyme A thioesterase 1/2/4: 121349418, 121349419, 121349483.
(11Z,14Z)-Icosadienoyl-CoA => 8,11,14-Eicosatrienoyl-CoA. (11Z,14Z)-Icosadienoyl-CoA + 2 Ferrocytochrome b5 + Oxygen + 2 H+ <=> 8,11,14-Eicosatrienoyl-CoA + 2 Ferricytochrome b5 + 2 H2O (R12171, EC 1.14.19.3). Catalysed by acyl-CoA 6-desaturase (Delta-6 desaturase): FADS2.
8,11,14-Eicosatrienoyl-CoA => Dihomo-gamma-linolenate. 8,11,14-Eicosatrienoyl-CoA + H2O <=> CoA + Dihomo-gamma-linolenate (R08182, EC 3.1.2.2). Catalysed by acyl-coenzyme A thioesterase 1/2/4: 121349418, 121349419, 121349483.
8,11,14-Eicosatrienoyl-CoA => Arachidonyl-CoA. 8,11,14-Eicosatrienoyl-CoA + 2 Ferrocytochrome b5 + Oxygen + 2 H+ <=> Arachidonyl-CoA + 2 Ferricytochrome b5 + 2 H2O (R11059, EC 1.14.19.44). Catalysed by acyl-CoA (8-3)-desaturase (Delta-5 desaturase): FADS1, 121354752, 121354755.
Arachidonyl-CoA => Arachidonate. Arachidonyl-CoA + H2O <=> CoA + Arachidonate (R08183, EC 3.1.2.2). Catalysed by acyl-coenzyme A thioesterase 1/2/4: 121349418, 121349419, 121349483.
Palmitoyl-CoA => Sapienoyl-CoA. Palmitoyl-CoA + 2 Ferrocytochrome b5 + Oxygen + 2 H+ <=> Sapienoyl-CoA + 2 Ferricytochrome b5 + 2 H2O (R12172, EC 1.14.19.3). Catalysed by acyl-CoA 6-desaturase (Delta-6 desaturase): FADS2.
Palmitoyl-CoA => Palmitoleoyl-CoA. Palmitoyl-CoA + 2 Ferrocytochrome b5 + Oxygen + 2 H+ <=> Palmitoleoyl-CoA + 2 Ferricytochrome b5 + 2 H2O (R12173, EC 1.14.19.1). Catalysed by stearoyl-CoA desaturase (Delta-9 desaturase): SCD, SCD5.

Other genes on the map:
121349667: elongation of very long chain fatty acids protein 4-like isoform X1 [K10249; EC 2.3.1.199]
121355202: acyl-coenzyme A amino acid N-acyltransferase 2-like isoform X1 [K00659; EC 2.3.1.65, 3.1.2.27, 3.1.2.2]
ELOVL7 (121355374): elongation of very long chain fatty acids protein 7 [K10250; EC 2.3.1.199]
ELOVL2 (121357794): elongation of very long chain fatty acids protein 2 [K10205; EC 2.3.1.199]
ELOVL5 (121358889): elongation of very long chain fatty acids protein 5 [K10244; EC 2.3.1.199]
ELOVL4 (121360507): elongation of very long chain fatty acids protein 4 [K10249; EC 2.3.1.199]
ELOVL1 (121362119): elongation of very long chain fatty acids protein 1 [K10247; EC 2.3.1.199]

Compounds on the reference map, across all species:
Palmitoyl-CoA; Arachidonate; Hexadecanoic acid; Stearoyl-CoA; Oleoyl-CoA; (9Z)-Octadecenoic acid; Oleoyl-[acyl-carrier protein]; Octadecanoic acid; Linoleate; Eicosanoyl-CoA; Linoleoyl-CoA; Arachidonyl-CoA; gamma-Linolenoyl-CoA; Dihomo-gamma-linolenate; 8,11,14-Eicosatrienoyl-CoA; Octadecanoyl-[acyl-carrier protein]; Hexadecanoyl-[acp]; Icosanoic acid; (6Z,9Z,12Z)-Octadecatrienoic acid; (9Z,12Z,15Z)-Octadecatrienoic acid; (5Z,8Z,11Z,14Z,17Z)-Icosapentaenoic acid; (4Z,7Z,10Z,13Z,16Z,19Z)-Docosahexaenoic acid; Docosanoic acid; Erucic acid; Tetracosanoic acid; (15Z)-Tetracosenoic acid; Linoleoyl-[acyl-carrier protein]; alpha-Linolenoyl-ACP; (9Z,12Z,15Z)-Octadecatrienoyl-CoA; (6Z,9Z,12Z,15Z)-Octadecatetraenoyl-CoA; (8Z,11Z,14Z,17Z)-Icosatetraenoyl-CoA; (5Z,8Z,11Z,14Z,17Z)-Icosapentaenoyl-CoA; (7Z,10Z,13Z,16Z,19Z)-Docosapentaenoyl-CoA; (9Z,12Z,15Z,18Z,21Z)-Tetracosapentaenoyl-CoA; (6Z,9Z,12Z,15Z,18Z,21Z)-Tetracosahexaenoyl-CoA; (4Z,7Z,10Z,13Z,16Z,19Z)-Docosahexaenoyl-CoA; (7Z,10Z,13Z,16Z)-Docosatetraenoyl-CoA; (9Z,12Z,15Z,18Z)-Tetracosatetraenoyl-CoA; (6Z,9Z,12Z,15Z,18Z)-Tetracosapentaenoyl-CoA; (4Z,7Z,10Z,13Z,16Z)-Docosapentaenoyl-CoA; (11Z,14Z,17Z)-Icosatrienoyl-CoA; (11Z,14Z)-Icosadienoyl-CoA; (7Z,10Z,13Z,16Z,19Z)-Docosapentaenoic acid; Icosatrienoic acid; Icosadienoic acid; Icosenoic acid; Adrenic acid; Docosanoyl-CoA; Tetracosanoyl-CoA; Icosenoyl-CoA; Docosenoyl-CoA; Tetracosenoyl-CoA; (13Z,16Z)-Docosadienoic acid; (13Z,16Z)-Docosadienoyl-CoA; Ximenoyl-CoA; Palmitoleoyl-CoA; Cerotoyl-CoA; Montanoyl-CoA; (6Z,9Z)-Octadecadienoyl-CoA; (8Z,11Z)-Icosadienoyl-CoA; (5Z,8Z,11Z)-Icosatrienoyl-CoA; (7Z,10Z,13Z)-Docosatrienoyl-CoA; Sapienoyl-CoA; cis-Vaccenoyl-CoA; Paullinoyl-CoA; (11Z,14Z,17Z,20Z,23Z)-Hexacosapentaenoyl-CoA; (13Z,16Z,19Z,22Z,25Z)-Octacosapentaenoyl-CoA; (8Z,11Z,14Z,17Z,20Z,23Z)-Hexacosahexaenoyl-CoA; (10Z,13Z,16Z,19Z,22Z,25Z)-Octacosahexaenoyl-CoA; (11Z,14Z,17Z,20Z)-Hexacosatetraenoyl-CoA; (13Z,16Z,19Z,22Z)-Octacosatetraenoyl-CoA; (8Z,11Z,14Z,17Z,20Z)-Hexacosapentaenoyl-CoA; (10Z,13Z,16Z,19Z,22Z)-Octacosapentaenoyl-CoA; (6Z,9Z)-Hexadecadienoyl-CoA

Modules complete in this genome:
Fatty acid elongation in endoplasmic reticulum (M00415)
beta-Oxidation, peroxisome, VLCFA (M00861)
